GMP biosynthesis in Byssothecium circinans

Class: Purine metabolism. Proteins placed by automatic annotation (unreviewed entries).

Sub-pathway: GMP from XMP (L-Gln route)
Step 1 of 1: GMP synthase (glutamine-hydrolyzing) (EC 6.3.5.2). Genes: CC80DRAFT_511011 (A0A6A5T9I3)
  XMP + L-glutamine + ATP + H2O = GMP + L-glutamate + AMP + diphosphate + 2 H(+) [RHEA:11680]
